MapMan bin: Amino acid metabolism > biosynthesis > aspartate family > aspartate-derived amino acids > methionine > salvage pathway > methylthioribose kinase (MTK)
Species: Musa acuminata
Database: MapMan bin assignment (PLAZA 5.0)
Identifier: 4.1.2.2.6.4.2
Parent bin: Amino acid metabolism > biosynthesis > aspartate family > aspartate-derived amino acids > methionine > salvage pathway

Genes assigned to this bin (2):
- Ma07_g05540
- Ma07_g05550
